Organism: Magnolia biondii
Source: MapMan bin assignment (PLAZA 5.0)

Genes assigned to this bin (1):
- MBI07_g19432_MAGBIO

MapMan bin: RNA biosynthesis > RNA polymerase II-dependent transcription > transcription termination > R-loop removal > type-1A topoisomerase (TOP3b)
Identifier: 15.3.6.2.3
Parent bin: RNA biosynthesis > RNA polymerase II-dependent transcription > transcription termination > R-loop removal
